AGORA2 Clostridium cochlearium NCTC13027: Pyrimidine catabolism
Organism: Clostridium cochlearium NCTC13027
17 reactions and 9 genes.

reaction | equation | compartment | EC | gene rule | PMID
DCMP Deaminase | dCMP + H2O + H+ <-> dUMP + Ammonium | cytosol | 3.5.4.12 | CKV72_RS00795 | -
5-Nucleotidase (dUMP) | dUMP + H2O -> Deoxyuridine + phosphate | cytosol | 3.1.3.5, 3.1.3.89 | CKV72_RS08425 or surE [CKV72_RS11740] | -
Dihydropyrimidinase (5, 6-Dihydrouracil) | 5,6-dihydrouracil + H2O -> N-carbamoyl-beta-alaninate + H+ | cytosol | 3.5.2.2 | hydA [CKV72_RS07570] | -
B-Ureidopropionase | N-carbamoyl-beta-alaninate + H2O + 2 H+ -> beta-alanine + CO2 + Ammonium | cytosol | 3.5.1.6 | CKV72_RS07845 | -
Dihydropyrimidinase (Dihydrothymine) | 5,6-dihydrothymine + H2O -> 3-Ureidoisobutyrate + H+ | cytosol | 3.5.2.2 | hydA [CKV72_RS07570] | -
Beta-Ureidopropionase (D-3-Amino-Isobutanoate Forming) | 3-Ureidoisobutyrate + H2O + 2 H+ -> D-3-Amino-isobutanoate + CO2 + Ammonium | cytosol | - | CKV72_RS07845 | -
Dihydrothymin Dehydrogenase (NADP) | 5,6-dihydrothymine + NADP+ <-> H+ + NADPH + Thymine | cytosol | 1.3.1.2 | preA [CKV72_RS03215] | -
dihydrouracil dehydrogenase (NADP) irreversible | 5,6-dihydrouracil + NADP+ -> H+ + NADPH + uracil | cytosol | - | preA [CKV72_RS03215] | -
Pyrimidine-Nucleoside Phosphorylase (Uracil) | phosphate + Uridine <-> alpha-D-Ribose 1-phosphate + uracil | cytosol | 2.4.2.2, 2.4.2.3 | CKV72_RS08430 | -
pyrimidine nucleoside phosphorylase cytosine | cytosine + alpha-D-Ribose 1-phosphate <-> Cytidine + phosphate | cytosol | 2.4.2.2 | CKV72_RS08430 | -
Cytidine Deaminase | Cytidine + H2O + H+ -> Ammonium + Uridine | cytosol | 3.5.4.5 | CKV72_RS08620 | -
DUTP Diphosphatase | dUTP + H2O -> dUMP + H+ + Diphosphate | cytosol | 3.6.1.-, 3.6.1.23, 3.6.1.9 | dut [CKV72_RS04880] | -
5-Nucleotidase (UMP) | H2O + UMP -> phosphate + Uridine | cytosol | 3.1.3.5 | CKV72_RS08425 | -
5-Nucleotidase (dCMP) | dCMP + H2O -> Deoxycytidine + phosphate | cytosol | 3.1.3.5, 3.1.3.89 | CKV72_RS08425 | -
Deoxycytidine Deaminase | Deoxycytidine + H2O + H+ -> Deoxyuridine + Ammonium | cytosol | 3.5.4.5 | CKV72_RS08620 | -
5-Nucleotidase (CMP) | CMP + H2O -> Cytidine + phosphate | cytosol | 3.1.3.5, 3.1.3.91 | CKV72_RS08425 | -
5-Nucleotidase (dTMP) | dTMP + H2O -> phosphate + Thymidine | cytosol | 3.1.3.35, 3.1.3.5, 3.1.3.89 | CKV72_RS08425 | -